Chorismate biosynthesis in Halorarum salinum

Class: Metabolic intermediate biosynthesis. Proteins placed by automatic annotation (unreviewed entries).

Sub-pathway: chorismate from D-erythrose 4-phosphate and phosphoenolpyruvate
Step 3 of 7: 3-dehydroquinate dehydratase (EC 4.2.1.10). Genes: aroD (HUG12_16485, A0A7D5QF65)
  3-dehydroquinate = 3-dehydroshikimate + H2O [RHEA:21096]
Step 4 of 7: shikimate dehydrogenase (NADP(+)) (EC 1.1.1.25). Genes: aroE (HUG12_02745, A0A7D5Q930)
  shikimate + NADP(+) = 3-dehydroshikimate + NADPH + H(+) [RHEA:17737]
Step 5 of 7: shikimate kinase (EC 2.7.1.71). Genes: aroK (HUG12_11415, A0A7D5QDR2)
  shikimate + ATP = 3-phosphoshikimate + ADP + H(+) [RHEA:13121]
Step 6 of 7: 3-phosphoshikimate 1-carboxyvinyltransferase (EC 2.5.1.19). Genes: aroA (HUG12_11180, A0A7D5QDP5)
  3-phosphoshikimate + phosphoenolpyruvate = 5-O-(1-carboxyvinyl)-3-phosphoshikimate + phosphate [RHEA:21256]
Step 7 of 7: chorismate synthase (EC 4.2.3.5). Genes: aroC (HUG12_11160, A0A7D5QA88)
  5-O-(1-carboxyvinyl)-3-phosphoshikimate = chorismate + phosphate [RHEA:21020]
